One subsystem of EMBL GEMs Pseudopelagicola gijangensis DSM 100564, a genome-scale metabolic model of Pseudopelagicola gijangensis DSM 100564: 3 reactions and 2 genes.
The model file names no subsystems; reactions are grouped by the subsystem or pathway that their identifiers have in BiGG, VMH, KEGG or MetaCyc, so a group may be only a fragment of its pathway.

1. D Fructose 1 phosphate D glyceraldehyde 3 phosphate lyase, EC 4.1.2.13
   D-Fructose 1-phosphate ⇌ Dihydroxyacetone phosphate + D-Glyceraldehyde  (cytosol)

2. Mannose 1 phosphate guanylyltransferase, EC 2.7.7.13
   GTP + H+ + D-Mannose 1-phosphate → GDP-D-mannose + Diphosphate  (cytosol)
   Genes: WP_073253512.1

3. D sorbitol dehydrogenase  D fructose producing, EC 1.1.1.15
   Nicotinamide adenine dinucleotide + D-Sorbitol → D-Fructose + H+ + Nicotinamide adenine dinucleotide - reduced  (cytosol)
   Genes: WP_073256403.1

Genes: WP_073253512.1, WP_073256403.1

Subsystem: Fructose and mannose metabolism